Organism: Roseivivax marinus. Proteins placed by automatic annotation (unreviewed entries).

Member: magnesium-protoporphyrin IX monomethyl ester (oxidative) cyclase (EC 1.14.13.81). Genes: acsF (ATO8_12436, W4HIX8)
  Mg-protoporphyrin IX 13-monomethyl ester + 3 NADPH + 3 O2 + 2 H(+) = 3,8-divinyl protochlorophyllide a + 3 NADP(+) + 5 H2O [RHEA:33235]

Pathway: chlorophyll biosynthesis (porphyrin-containing compound metabolism) in Roseivivax marinus.
